Lysine biosynthesis - Paracoccus aerodenitrificans
KEGG pathway paez00300
Organism: Paracoccus aerodenitrificans (Prokaryotes > Bacteria > Alphaproteobacteria > Paracoccus)
Derived from the reference map by orthology, which does not show that the pathway is active here.
Class: Metabolism > Amino acid metabolism

Lysine biosynthesis, succinyl-DAP pathway, aspartate => lysine (module M00016, complete in this genome)
1. L-Aspartate => 4-Phospho-L-aspartate. ATP + L-Aspartate <=> ADP + 4-Phospho-L-aspartate (R00480, EC 2.7.2.4). Catalysed by aspartate kinase: PAE61_06525, PAE61_14300.
2. 4-Phospho-L-aspartate => L-Aspartate 4-semialdehyde. L-Aspartate 4-semialdehyde + Orthophosphate + NADP+ <=> 4-Phospho-L-aspartate + NADPH + H+ (R02291, EC 1.2.1.11). Catalysed by aspartate-semialdehyde dehydrogenase: asd (PAE61_15425), PAE61_17280.
3. L-Aspartate 4-semialdehyde => (2S,4S)-4-Hydroxy-2,3,4,5-tetrahydrodipicolinate. L-Aspartate 4-semialdehyde + Pyruvate <=> (2S,4S)-4-Hydroxy-2,3,4,5-tetrahydrodipicolinate + H2O (R10147, EC 4.3.3.7). Catalysed by 4-hydroxy-tetrahydrodipicolinate synthase: PAE61_09505, dapA (PAE61_15350).
4. (2S,4S)-4-Hydroxy-2,3,4,5-tetrahydrodipicolinate => 2,3,4,5-Tetrahydrodipicolinate. 2,3,4,5-Tetrahydrodipicolinate + NAD+ + H2O <=> (2S,4S)-4-Hydroxy-2,3,4,5-tetrahydrodipicolinate + NADH + H+ (R04198, EC 1.17.1.8). Catalysed by 4-hydroxy-tetrahydrodipicolinate reductase: dapB (PAE61_13135). Alternatively: 2,3,4,5-Tetrahydrodipicolinate + NADP+ + H2O <=> (2S,4S)-4-Hydroxy-2,3,4,5-tetrahydrodipicolinate + NADPH + H+ (R04199, EC 1.17.1.8). Catalysed by 4-hydroxy-tetrahydrodipicolinate reductase: dapB.
5. 2,3,4,5-Tetrahydrodipicolinate => N-Succinyl-2-L-amino-6-oxoheptanedioate. Succinyl-CoA + 2,3,4,5-Tetrahydrodipicolinate + H2O <=> CoA + N-Succinyl-2-L-amino-6-oxoheptanedioate (R04365, EC 2.3.1.117). Catalysed by 2,3,4,5-tetrahydropyridine-2,6-dicarboxylate N-succinyltransferase: dapD (PAE61_03700).
6. N-Succinyl-2-L-amino-6-oxoheptanedioate <=> N-Succinyl-LL-2,6-diaminoheptanedioate. N-Succinyl-LL-2,6-diaminoheptanedioate + 2-Oxoglutarate <=> N-Succinyl-2-L-amino-6-oxoheptanedioate + L-Glutamate (R04475, EC 2.6.1.17). Catalysed by acetylornithine/N-succinyldiaminopimelate aminotransferase: PAE61_17000.
7. N-Succinyl-LL-2,6-diaminoheptanedioate => LL-2,6-Diaminoheptanedioate. N-Succinyl-LL-2,6-diaminoheptanedioate + H2O <=> Succinate + LL-2,6-Diaminoheptanedioate (R02734, EC 3.5.1.18). Catalysed by succinyl-diaminopimelate desuccinylase: dapE (PAE61_02665), PAE61_07565.
8. LL-2,6-Diaminoheptanedioate <=> meso-2,6-Diaminoheptanedioate (R02735, EC 5.1.1.7). Catalysed by diaminopimelate epimerase: dapF (PAE61_13820).
9. meso-2,6-Diaminoheptanedioate => L-Lysine. meso-2,6-Diaminoheptanedioate <=> L-Lysine + CO2 (R00451, EC 4.1.1.20). Catalysed by diaminopimelate decarboxylase: lysA (PAE61_02630).

Further reactions
- N6-(L-1,3-Dicarboxypropyl)-L-lysine <=> L-Lysine. N6-(L-1,3-Dicarboxypropyl)-L-lysine + NAD+ + H2O <=> L-Lysine + 2-Oxoglutarate + NADH + H+ (R00715, EC 1.5.1.7). Catalysed by saccharopine dehydrogenase (NAD+, L-lysine forming): PAE61_16360.
- meso-2,6-Diaminoheptanedioate => UDP-N-acetylmuramoyl-L-alanyl-gamma-D-glutamyl-meso-2,6-diaminopimelate. ATP + UDP-N-acetylmuramoyl-L-alanyl-D-glutamate + meso-2,6-Diaminoheptanedioate <=> ADP + Orthophosphate + UDP-N-acetylmuramoyl-L-alanyl-gamma-D-glutamyl-meso-2,6-diaminopimelate (R02788, EC 6.3.2.13). Catalysed by UDP-N-acetylmuramoyl-L-alanyl-D-glutamate--2,6-diaminopimelate ligase: PAE61_12345.
- UDP-N-acetylmuramoyl-L-alanyl-gamma-D-glutamyl-meso-2,6-diaminopimelate => UDP-N-acetylmuramoyl-L-alanyl-D-glutamyl-6-carboxy-L-lysyl-D-alanyl-D-alanine. ATP + UDP-N-acetylmuramoyl-L-alanyl-gamma-D-glutamyl-meso-2,6-diaminopimelate + D-Alanyl-D-alanine <=> ADP + Orthophosphate + UDP-N-acetylmuramoyl-L-alanyl-D-glutamyl-6-carboxy-L-lysyl-D-alanyl-D-alanine (R04617, EC 6.3.2.10). Catalysed by UDP-N-acetylmuramoyl-tripeptide--D-alanyl-D-alanine ligase: PAE61_12340.
- L-Homoserine <=> L-Aspartate 4-semialdehyde. L-Homoserine + NAD+ <=> L-Aspartate 4-semialdehyde + NADH + H+ (R01773, EC 1.1.1.3). Catalysed by homoserine dehydrogenase: PAE61_11915.
- L-Homoserine <=> L-Aspartate 4-semialdehyde. L-Homoserine + NADP+ <=> L-Aspartate 4-semialdehyde + NADPH + H+ (R01775, EC 1.1.1.3). Catalysed by homoserine dehydrogenase: PAE61_11915.

Modules complete in this genome
- Lysine biosynthesis, succinyl-DAP pathway, aspartate => lysine (M00016)
